Efferocytosis - Simplicispira suum
KEGG pathway simp04148
Organism: Simplicispira suum (Prokaryotes > Bacteria > Betaproteobacteria > Simplicispira)
Projected from a reference pathway through KEGG orthologs, so not all of it need apply to this organism.
Class: Cellular Processes > Transport and catabolism

Genes:
* rocF (C6571_09025): arginase [K01476; EC 3.5.3.1]
* petA (C6571_11715): ubiquinol-cytochrome c reductase iron-sulfur subunit [K00411; EC 7.1.1.8]
